Purine nucleoside salvage in Thermotoga petrophila RKU-10

Class: Purine metabolism. Proteins placed by automatic annotation (unreviewed entries).

Other members. Genes: Tnap_1211 (D2C3J2), Tnap_1070 (D2C871)
